1891644.4 (emmamglass/ProbioticsAndWomensHealth): Steroid hormone biosynthesis
Organism: Epidermidibacterium keratini
7 reactions and 3 genes.
The model file names no subsystems; reactions are grouped by the subsystem or pathway that their identifiers have in BiGG, VMH, KEGG or MetaCyc, so a group may be only a fragment of its pathway.
Gene identifiers with a prefix, such as eke:EK0264_09160, appear to be sequence matches in KEGG and can belong to other species.

1. Cortol:NAD+ oxidoreductase (rxn03304_c), EC 1.1.1.53
   Cortol + NAD <=> Urocortisol + NADH + H+  (cytosol)
   Genes: eke:EK0264_09160

2. Cortolone:NAD+ oxidoreductase (rxn03301_c), EC 1.1.1.53
   Cortolone + NAD <=> Urocortisone + NADH + H+  (cytosol)
   Genes: eke:EK0264_09160

3. 3Alpha,20Alpha,21-Trihydroxy-5Beta-Pregnane-11-One:Nad+ Oxidoreductase (rxn03313_c), EC 1.1.1.53
   3alpha,20alpha,21-Trihydroxy-5beta-pregnane-11-one + NAD <=> 5beta-Pregnane-3alpha,21-diol-11,20-dione + NADH + H+  (cytosol)
   Genes: eke:EK0264_09160

4. Pregnanediol:NAD+ oxidoreductase (rxn03316_c), EC 1.1.1.53
   Diol + NAD <=> 3alpha-Hydroxy-5beta-pregnane-20-one + NADH + H+  (cytosol)
   Genes: eke:EK0264_09160

5. 5alpha-pregnane-3,20-dione:NADP+ 5-oxidoreductase (rxn01583_c), EC 1.3.1.22, 1.3.1.30
   5alpha-Pregnane-3,20-dione + NADP <=> Progesterone + NADPH + H+  (cytosol)
   Genes: lla:L176238

6. 5alpha-Dihydrodeoxycorticosterone:NADP+ 5-oxidoreductase (rxn14322_c), EC 1.3.1.30
   DOC + NADPH + H+ <=> Allopregnane-21-ol-3,20-dione + NADP  (cytosol)
   Genes: lla:L176238

7. Estrone 3-sulfate sulfohydrolase (rxn02798_c), EC 3.1.6.1, 3.1.6.2
   Estrone 3-sulfate + H2O => Estrone + Sulfate + H+  (cytosol)
   Genes: vir:X953_15095